One subsystem of EMBL GEMs Paenibacillus antarcticus CECT 5836, a genome-scale metabolic model of Paenibacillus antarcticus CECT 5836: 4 reactions and 3 genes.
The model file names no subsystems; reactions are grouped by the subsystem or pathway that their identifiers have in BiGG, VMH, KEGG or MetaCyc, so a group may be only a fragment of its pathway.

1. R R  butanediol dehydrogenase, EC 1.1.1.4
   Nicotinamide adenine dinucleotide + R R 2 3 Butanediol <-> H+ + Nicotinamide adenine dinucleotide - reduced + R Acetoin  (cytosol)
   Genes: WP_068646055.1

2. Acetoin dehydrogenase, EC 1.1.1.303
   Nicotinamide adenine dinucleotide + R Acetoin -> H+ + Nicotinamide adenine dinucleotide - reduced + Diacetyl  (cytosol)
   Genes: WP_068651432.1

3. Acetoin dehydrogenase
   Nicotinamide adenine dinucleotide phosphate + R Acetoin -> H+ + Nicotinamide adenine dinucleotide phosphate - reduced + Diacetyl  (cytosol)
   Genes: WP_068651432.1

4. HCO3 equilibration reaction, EC 4.2.1.1
   CO2 + H2O <-> H+ + Bicarbonate  (cytosol)
   Genes: WP_068648560.1 (can also be spontaneous)

Subsystem: Butanoate metabolism